Organism: Rosa chinensis. Proteins placed by automatic annotation (unreviewed entries).

Member: alanine--glyoxylate transaminase (EC 2.6.1.44); glycine transaminase (EC 2.6.1.4). Genes: RchiOBHm_Chr4g0432761 (A0A2P6R122)
  glyoxylate + L-alanine = glycine + pyruvate [RHEA:24248]
  glycine + 2-oxoglutarate = glyoxylate + L-glutamate [RHEA:14089]
Other members. Genes: RchiOBHm_Chr2g0147841 (A0A2P6RZ82)

Pathway: C4 acid pathway (photosynthesis) in Rosa chinensis.
